Organism: Nosocomiicoccus ampullae DSM 19163, genome GCF_019357495.1 (Bacilli); 21 of 21 orthologous groups of one pathway present.

- RpsA, Ribosomal protein S1 (COG0539): KPF49_RS04145 (WP_246562696.1, 393 aa)
- RpsB, Ribosomal protein S2 (COG0052): KPF49_RS02945 (WP_183674387.1, 254 aa)
- RpsC, Ribosomal protein S3 (COG0092): KPF49_RS00505 (WP_183672988.1, 215 aa)
- RpsD, Ribosomal protein S4 or related protein (COG0522): KPF49_RS04975 (WP_183672701.1, 200 aa)
- RpsE, Ribosomal protein S5 (COG0098): KPF49_RS00560 (WP_183672999.1, 167 aa)
- RpsF, Ribosomal protein S6 (COG0360): KPF49_RS07965 (WP_183672886.1, 102 aa)
- RpsG, Ribosomal protein S7 (COG0049): KPF49_RS07270 (WP_183673690.1, 156 aa)
- RpsH, Ribosomal protein S8 (COG0096): KPF49_RS00545 (WP_183672996.1, 132 aa)
- RpsI, Ribosomal protein S9 (COG0103): KPF49_RS00640 (WP_183673026.1, 130 aa)
- RpsJ, Ribosomal protein S10 (COG0051): KPF49_RS00470 (WP_183672981.1, 102 aa)
- RpsK, Ribosomal protein S11 (COG0100): KPF49_RS00600 (WP_183673012.1, 131 aa)
- RpsL, Ribosomal protein S12 (COG0048): KPF49_RS07275 (WP_183673688.1, 137 aa)
- RpsM, Ribosomal protein S13 (COG0099): KPF49_RS00595 (WP_183673010.1, 121 aa)
- RpsN, Ribosomal protein S14 (COG0199): KPF49_RS00540 (WP_183672995.1, 61 aa), KPF49_RS07425 (WP_183673630.1, 89 aa)
- RpsO, Ribosomal protein S15P/S13E (COG0184): KPF49_RS03040 (WP_183674443.1, 89 aa)
- RpsP, Ribosomal protein S16 (COG0228): KPF49_RS02705 (WP_183674237.1, 90 aa)
- RpsQ, Ribosomal protein S17 (COG0186): KPF49_RS00520 (WP_183672991.1, 87 aa)
- RpsR, Ribosomal protein S18 (COG0238): KPF49_RS07940 (WP_183672881.1, 79 aa)
- RpsS, Ribosomal protein S19 (COG0185): KPF49_RS00495 (WP_183672986.1, 91 aa)
- RpsT, Ribosomal protein S20 (COG0268): KPF49_RS03585 (WP_183675251.1, 80 aa)
- RpsU, Ribosomal protein S21 (COG0828): KPF49_RS03640 (WP_040928386.1, 58 aa)

Pathway or system: Ribosome 30S subunit.
